Organism: Zea mays CML333
Source: MaizeGDB_E2P2_CML333 E2P2 pathway table (computationally predicted pathway/genome database)

Reactions in order:
1. L-aspartate + ATP => L-aspartyl-4-phosphate + ADP (EC 2.7.2.4)
   enzyme: aspartate kinase, encoded by Zm00026ab064670, Zm00026ab095070, Zm00026ab097550, Zm00026ab143140, Zm00026ab155390, Zm00026ab178890, Zm00026ab178900, Zm00026ab259840, Zm00026ab302500, Zm00026ab312450, Zm00026ab418590, Zm00026ab423450
2. L-aspartyl-4-phosphate + NADPH + H+ <=> L-aspartate 4-semialdehyde + phosphate + NADP+ (EC 1.2.1.11)
   enzyme: aspartate-semialdehyde dehydrogenase, encoded by Zm00026ab216750
3. pyruvate + L-aspartate 4-semialdehyde => (2S,4S)-4-hydroxy-2,3,4,5-tetrahydrodipicolinate + H2O + H+ (EC 4.3.3.7)
   enzyme: 4-hydroxy-tetrahydrodipicolinate synthase, encoded by Zm00026ab073230, Zm00026ab231850, Zm00026ab391650
4. (2S,4S)-4-hydroxy-2,3,4,5-tetrahydrodipicolinate + NAD(P)H + H+ => (S)-2,3,4,5-tetrahydrodipicolinate + NAD(P)+ + H2O (EC 1.17.1.8)
   enzyme: 4-hydroxy-tetrahydrodipicolinate reductase, encoded by Zm00026ab001190, Zm00026ab177620, Zm00026ab400880
5. (S)-2,3,4,5-tetrahydrodipicolinate + L-glutamate + H2O + H+ <=> L,L-diaminopimelate + 2-oxoglutarate (EC 2.6.1.83)
   enzyme: LL-diaminopimelate aminotransferase, encoded by Zm00026ab008340, Zm00026ab013950, Zm00026ab398800
6. L,L-diaminopimelate => meso-diaminopimelate (EC 5.1.1.7)
   enzyme: diaminopimelate epimerase, encoded by Zm00026ab028660, Zm00026ab137110
7. meso-diaminopimelate + H+ => L-lysine + CO2 (EC 4.1.1.20)
   enzyme: diaminopimelate decarboxylase, encoded by Zm00026ab165600, Zm00026ab409250

Genes (26): Zm00026ab064670, Zm00026ab095070, Zm00026ab097550, Zm00026ab143140, Zm00026ab155390, Zm00026ab178890, Zm00026ab178900, Zm00026ab259840, Zm00026ab302500, Zm00026ab312450, Zm00026ab418590, Zm00026ab423450, Zm00026ab216750, Zm00026ab073230, Zm00026ab231850, Zm00026ab391650, Zm00026ab001190, Zm00026ab177620, Zm00026ab400880, Zm00026ab008340, Zm00026ab013950, Zm00026ab398800, Zm00026ab028660, Zm00026ab137110, Zm00026ab165600, Zm00026ab409250

Pathway name: L-lysine biosynthesis VI

Identifier: PWY-5097
Pathway class: L-lysine Biosynthesis
Evidence in the reference record: computational

Summary (from the reference record of this pathway):
Lysine biosynthesis in plants was thought to be identical to the prokaryotic DAP (diaminopimelate) pathway that uses N-succinylated intermediates [PMID 15652176] (See L-lysine biosynthesis I in MetaCyc). However the Arabidopsis genome does not contain a tetrahydrodipicolinate succinylase homolog catalyzing reaction EC 2.3.1.117. Further more, the Arabidopsis homologs of N-succinyldiaminopimelate-aminotransferase and N-succinyl-L-diaminopimelate desuccinylase, catalyzing the consequent steps 2.6.1.17 and 3.5.1.18, respectively, are not likely to function in lysine biosynthesis[PMID 15652176]. It suggested that plants may synthesize lysine via an enzyme that by pass the three reactions by directly converting tetrahydrodipicolinate to L,L-diaminopimelate. An recent article by Hudson and colleagues [PMID 16361515] indeed demonstrated that Arabidopsis has an functional L,L-diaminopimelate aminotransferase that fulfills the catalytic activity. In addition, this enzymatic activity was detected in several other plant species including soybean, spinach, and moss (P. patens) [PMID 16361515]. The Arabidopsis enzyme catalyzes a reversible reaction. Although the forward reaction towards lysine biosynthesis is unfavorable, the enzyme was shown to be involved in lysine biosynthesis under physiological conditions by functional complementation of the E.coli lysine biosynthesis double mutant of dapD and dapE. The first committed enzyme of lysine biosynthesis, dihydrodipicolinate synthase, is feedback regulated by lysine[PMID 8000011]. Its catalyzed reaction is the rate-limiting step for lysine biosynthesis. L,L-diaminopimelate aminotransferase may impose another regulation point of lysine biosynthesis. Using maize cultured embryo cells, it was shown that the overall rate of lysine synthesis is in the same range of the forward reaction catalyzed by L,L-diaminopimelate aminotransferase [PMID 16361515]. Lysine biosynthesis occurs within chloroplasts. No evidence exists for extra plastidic location of the pathway [PMID 15652176]. General Background Several pathways have been recognized in bacteria, most algae, fungi and higher plants for the biosynthesis of lysine. They are divided into two groups - the diaminopimelate (DAP) pathways, and the L-2-aminoadipate (AAA) pathways. In the pathways that belong to the DAP group, lysine is produced from aspartate (along with methionine, threonine and isoleucine). All of these pathways share the upper segments, which include the four steps required for conversion of L-aspartate to (S)-2,3,4,5-tetrahydrodipicolinate. They also share the last step, which is the conversion of the intermediate meso-diaminopimelate (D,L-DAP, or meso-DAP) to lysine. However, these pathways differ in the routes leading from (S)-2,3,4,5-tetrahydrodipicolinate to meso-diaminopimelate. The four variations include: (I) the succinylase variant (see L-lysine biosynthesis I), which involves succinylated intermediates. In this route (S)-2,3,4,5-tetrahydrodipicolinate is coverted to meso-diaminopimelate in four enzymatic steps. (II) the acetylase variant (see L-lysine biosynthesis II), which involves acetylated intermediates. This route also involves four enzymatic steps for the conversion of (S)-2,3,4,5-tetrahydrodipicolinate to meso-diaminopimelate. (III) the dehydrogenase variant (see L-lysine biosynthesis III), in which (S)-2,3,4,5-tetrahydrodipicolinate is converted to meso-diaminopimelate in a single enzymatic step. (IV) the diaminopimelate-aminotransferase variant (see L-lysine biosynthesis VI), in which (S)-2,3,4,5-tetrahydrodipicolinate is converted to meso-diaminopimelate in two steps. (VI) the L,L-diaminopimelate aminotransferase variant (this pathway), in which (S)-2,3,4,5-tetrahydrodipicolinate is converted to L,L-diaminopimelate in a single step. In addition to lysine, the pathways in this group also produce meso-DAP, which is an important metabolite on its own (for example, as a constituent of bacterial cell wall peptidoglycan). The two other pathways belong to the L-2-aminoadipate group. They are found in organisms that have no requirement for meso-DAP, as it is not a component of their cell walls. These pathways also share the first segments, leading to the synthesis of the intermediate α-aminoadipate. However, in yeast and fungi, as well as Euglena, the pathway continues with the key enzyme α-aminoadipate reductase, leading to the intermediate saccharopine (see L-lysine biosynthesis IV), while in prokaryotes the pathway continues in a path similar to bacterial arginine biosynthesis (see L-lysine biosynthesis V). Most of the bacteria which have been investigated in detail appear to utilize only one of these pathways [PMID 1906065]. A few exceptions include Paenibacillus macerans, in which variants (II) and (III) seem to coexist, and Corynebacterium glutamicum, in which variant (I) and (III) coexist [PMID 1906065]. Lysine is one of the 10 essential amino acids that mammals are unable to synthesize, and must therefore acquire in their diets.
